UDP-N-acetyl-alpha-D-glucosamine biosynthesis in Fontibacillus panacisegetis

Class: Nucleotide-sugar biosynthesis. Proteins placed by automatic annotation (unreviewed entries).

Sub-pathway: UDP-N-acetyl-alpha-D-glucosamine from N-acetyl-alpha-D-glucosamine 1-phosphate
Step 1 of 1: UDP-N-acetylglucosamine diphosphorylase (EC 2.7.7.23); glucosamine-1-phosphate N-acetyltransferase (EC 2.3.1.157). Genes: glmU (SAMN04488542_12828, A0A1G7S3L2), glmU (FHR92_004054, A0A7W3SWT3)
  N-acetyl-alpha-D-glucosamine 1-phosphate + UTP + H(+) = UDP-N-acetyl-alpha-D-glucosamine + diphosphate [RHEA:13509]
  alpha-D-glucosamine 1-phosphate + acetyl-CoA = N-acetyl-alpha-D-glucosamine 1-phosphate + CoA + H(+) [RHEA:13725]
